# Streptomycin biosynthesis - Pseudomonas gorinensis
KEGG pathway psk00521
Organism: Pseudomonas gorinensis (Prokaryotes > Bacteria > other Gammaproteobacteria > Pseudomonas)
Derived from the reference map by orthology, which does not show that the pathway is active here.
Class: Metabolism > Biosynthesis of other secondary metabolites

Streptomycin is an aminocyclitol-aminoglycoside antibiotic produced by Streptomyces griseus. Streptomycin consists of aminocyclitol (streptidine), 6-deoxyhexose (streptose), and N-methyl-L-glucosamine moieties, which are formed by independent biosynthetic pathways. All of the moieties are derived from D-glucose. The streptidine moiety is synthesized via myo-inositol, which is then oxidized at C-1 and transaminated to give scyllo-inosamine. After phosphorylation, the compound is transamidinated by arginine. The same procedure is repeated at the C-3 position. The streptose moiety is made from D-glucose via a dTDP-glucose pathway. The exact biosynthetic route for the N-methyl-L-glucosamine moiety is unknown, though the biosynthetic gene cluster have been proposed.

dTDP-L-Rha biosynthesis, Glc-1P => dTDP-L-Rha (module M00793, complete in this genome)
Step 1: D-Glucose 1-phosphate => dTDP-glucose. dTTP + D-Glucose 1-phosphate <=> Diphosphate + dTDP-glucose (R02328, EC 2.7.7.24). Catalysed by glucose-1-phosphate thymidylyltransferase: U771_01700.
Step 2: dTDP-glucose => dTDP-4-oxo-6-deoxy-D-glucose. dTDP-glucose <=> dTDP-4-oxo-6-deoxy-D-glucose + H2O (R06513, EC 4.2.1.46). Catalysed by dTDP-glucose 4,6-dehydratase: U771_01705.
Step 3: dTDP-4-oxo-6-deoxy-D-glucose <=> dTDP-4-dehydro-beta-L-rhamnose (R06514, EC 5.1.3.13). Catalysed by dTDP-4-dehydrorhamnose 3,5-epimerase: U771_01695.
Step 4: dTDP-4-dehydro-beta-L-rhamnose => dTDP-L-rhamnose. dTDP-L-rhamnose + NADP+ <=> dTDP-4-dehydro-beta-L-rhamnose + NADPH + H+ (R02777, EC 1.1.1.133). Catalysed by dTDP-4-dehydrorhamnose reductase: U771_01690, U771_28335.

Further reactions
  D-Glucose 1-phosphate <=> D-Glucose 6-phosphate (R08639, EC 5.4.2.2). Catalysed by phosphoglucomutase: U771_17080; phosphomannomutase / phosphoglucomutase: U771_30920.
  1D-myo-Inositol 3-phosphate => myo-Inositol. 1D-myo-Inositol 3-phosphate + H2O <=> myo-Inositol + Orthophosphate (R01187, EC 3.1.3.25). Catalysed by myo-inositol-1(or 4)-monophosphatase: U771_09985, U771_26335.
  myo-Inositol => 2,4,6/3,5-Pentahydroxycyclohexanone. myo-Inositol + NAD+ <=> 2,4,6/3,5-Pentahydroxycyclohexanone + NADH + H+ (R01183, EC 1.1.1.18). Catalysed by myo-inositol 2-dehydrogenase / D-chiro-inositol 1-dehydrogenase: U771_12605, U771_19285.
  D-Glucose => D-Glucose 6-phosphate. ATP + D-Glucose <=> ADP + D-Glucose 6-phosphate (R00299, EC 2.7.1.2). Catalysed by glucokinase: U771_25730.

Compounds on the reference map, across all species
D-Glucose; D-Glucose 6-phosphate; D-Glucose 1-phosphate; myo-Inositol; Streptomycin; dTDP-4-dehydro-beta-L-rhamnose; 2,4,6/3,5-Pentahydroxycyclohexanone; dTDP-glucose; Streptidine 6-phosphate; Streptomycin 6-phosphate; 1-Amino-1-deoxy-scyllo-inositol; Dihydrostreptomycin 6-phosphate; 1-Amino-1-deoxy-scyllo-inositol 4-phosphate; 1-Guanidino-1-deoxy-scyllo-inositol 4-phosphate; 1D-1-Guanidino-3-amino-1,3-dideoxy-scyllo-inositol; dTDP-L-rhamnose; dTDP-L-dihydrostreptose; 1D-myo-Inositol 3-phosphate; 1-Guanidino-1-deoxy-scyllo-inositol; 1D-1-Guanidino-1-deoxy-3-dehydro-scyllo-inositol; O-(1->4)-alpha-L-Dihydrostreptosyl-streptidine 6-phosphate; NDP-N-methyl-L-glucosamine; N1-Amidinostreptamine 6-phosphate; dTDP-4-oxo-6-deoxy-D-glucose

Modules complete in this genome
  dTDP-L-Rha biosynthesis, Glc-1P => dTDP-L-Rha (M00793)

Drugs
  Streptomycin (INN)

Related pathways
  Polyketide sugar unit biosynthesis
